A KEGG organism pathway
Organism: Sphingobium wenxiniae (Prokaryotes > Bacteria > Alphaproteobacteria > Sphingobium)
Projected from a reference pathway through KEGG orthologs, so not all of it need apply to this organism.

[Genes]
* ATN00_09260: aspartate racemase [K01779; EC 5.1.1.13]

The pathway described above: Nonribosomal peptide structures - Sphingobium wenxiniae
KEGG pathway sbd01054
Class: Metabolism > Metabolism of terpenoids and polyketides
